Leukotriene B4 biosynthesis in Nyctibius bracteatus

Class: Lipid metabolism. Proteins placed by automatic annotation (unreviewed entries).

Member: leukotriene-A4 hydrolase (EC 3.3.2.6). Genes: Lta4h (NYCBRA_R00917, A0A7K8SYB0)
  leukotriene A4 + H2O = leukotriene B4 [RHEA:22324]
